Acetyl-CoA biosynthesis in Capnocytophaga cynodegmi

Class: Metabolic intermediate biosynthesis. Proteins placed by automatic annotation (unreviewed entries).

Sub-pathway: acetyl-CoA from acetate
Step 1 of 2: acetate kinase (EC 2.7.2.1). Genes: ackA (CCYN2B_40040, A0A0B7HI75)
  acetate + ATP = acetyl phosphate + ADP [RHEA:11352]
Step 2 of 2: phosphate acetyltransferase (EC 2.3.1.8). Genes: pta (CCYN2B_40038, A0A0B7HD83)
  acetyl-CoA + phosphate = acetyl phosphate + CoA [RHEA:19521]
